Cytoskeleton organisation > actin and tubulin folding > CCT chaperonin folding complex > subunit gamma (CCT3)
Zea mays, MapMan bin assignment (MapMan store resource 537)

Identifier: 20.3.1.3
Parent bin: Cytoskeleton organisation > actin and tubulin folding > CCT chaperonin folding complex

Genes assigned to this bin (2):
- LOC100285961 (uncharacterized LOC100285961)
- LOC103654781 (T-complex protein 1 subunit gamma)
